# Protein export - Spiroplasma alleghenense
KEGG pathway salx03060
Organism: Spiroplasma alleghenense (Prokaryotes > Bacteria > Mycoplasmatota > Spiroplasma)
Derived from the reference map by orthology, which does not show that the pathway is active here.
Class: Genetic Information Processing > Folding, sorting and degradation

[Genes]
secY (SALLE_v1c03530): preprotein translocase subunit SecY [K03076]
SALLE_v1c00340: hypothetical protein [K03073]
secG (SALLE_v1c00770): preprotein translocase subunit SecG [K03075]
secDF (SALLE_v1c04480): bifunctional preprotein translocase subunit SecD/SecF [K12257]
yidC (SALLE_v1c11500): inner membrane protein translocase component YidC [K03217]
secA (SALLE_v1c00670): preprotein translocase subunit SecA [K03070; EC 7.4.2.8]
ffh (SALLE_v1c07390): signal recognition particle protein [K03106; EC 3.6.5.4]
ftsY (SALLE_v1c06650): signal recognition particle-docking protein FtsY [K03110]
lsp (SALLE_v1c06140): lipoprotein signal peptidase [K03101; EC 3.4.23.36]
